DTTP biosynthesis in Enterococcus pallens ATCC BAA-351

Class: Pyrimidine metabolism. Proteins placed by automatic annotation (unreviewed entries).

Member: thymidylate synthase (EC 2.1.1.45). Genes: thyA (UAU_04450, R2RZB9)
  dUMP + (6R)-5,10-methylene-5,6,7,8-tetrahydrofolate = 7,8-dihydrofolate + dTMP [RHEA:12104]
